CTP biosynthesis via de novo pathway in Luteococcus japonicus LSP_Lj1

Class: Pyrimidine metabolism. Proteins placed by automatic annotation (unreviewed entries).

Sub-pathway: UDP from UMP (UMPK route)
Step 1 of 1: UMP kinase (EC 2.7.4.22). Genes: pyrH (FM114_12230, A0A1R4K8M1)
  UMP + ATP = UDP + ADP [RHEA:24400]

Sub-pathway: CTP from UDP
Step 2 of 2: CTP synthase (glutamine hydrolyzing) (EC 6.3.4.2). Genes: pyrG (FM114_08950, A0A1R4JQW7)
  UTP + L-glutamine + ATP + H2O = CTP + L-glutamate + ADP + phosphate + 2 H(+) [RHEA:26426]
  L-glutamine + H2O = L-glutamate + NH4(+) [RHEA:15889]
  UTP + NH4(+) + ATP = CTP + ADP + phosphate + 2 H(+) [RHEA:16597]
